Nitrogen metabolism - Limnospira fusiformis
KEGG pathway lfs00910
Organism: Limnospira fusiformis (Prokaryotes > Bacteria > Cyanobacteriota > Limnospira)
Projected from a reference pathway through KEGG orthologs, so not all of it need apply to this organism.
Class: Metabolism > Energy metabolism

[Assimilatory nitrate reduction, nitrate => ammonia (module M00531, complete in this genome)]
Step 1: Nitrate => Nitrite. Nitrite + H2O + 2 Oxidized ferredoxin <=> Nitrate + 2 Reduced ferredoxin (R00791, EC 1.7.7.2). Catalysed by ferredoxin-nitrate reductase: HFV01_18670.
Step 2: Nitrite => Ammonia. Ammonia + 2 H2O + 6 Oxidized ferredoxin <=> Nitrite + 6 Reduced ferredoxin + 6 H+ (R00790, EC 1.7.7.1). Catalysed by ferredoxin-nitrite reductase: cobG (HFV01_15580), HFV01_17980.

[Further reactions]
Nitric oxide => Nitrous oxide. 2 Nitric oxide + 2 Ferrocytochrome c + 2 H+ <=> Nitrous oxide + 2 Ferricytochrome c + H2O (R00294, EC 1.7.2.5). Catalysed by nitric oxide reductase subunit B: HFV01_25655.
Ammonia => L-Glutamine. ATP + L-Glutamate + Ammonia <=> ADP + Orthophosphate + L-Glutamine (R00253, EC 6.3.1.2). Catalysed by glutamine synthetase: glnA (HFV01_17095).
L-Glutamine => L-Glutamate. 2 L-Glutamate + 2 Oxidized ferredoxin <=> L-Glutamine + 2-Oxoglutarate + 2 Reduced ferredoxin + 2 H+ (R00021, EC 1.4.7.1). Catalysed by glutamate synthase (ferredoxin): gltB (HFV01_04520).
L-Glutamate <=> Ammonia. L-Glutamate + NAD+ + H2O <=> 2-Oxoglutarate + Ammonia + NADH + H+ (R00243, EC 1.4.1.3). Catalysed by glutamate dehydrogenase (NAD(P)+): HFV01_23470.
L-Glutamate <=> Ammonia. L-Glutamate + NADP+ + H2O <=> 2-Oxoglutarate + Ammonia + NADPH + H+ (R00248, EC 1.4.1.3). Catalysed by glutamate dehydrogenase (NAD(P)+): HFV01_23470.
HCO3- + Cyanate => Carbamate. Cyanate + H+ + HCO3- <=> CO2 + Carbamate (R03546, EC 4.2.1.104). Catalysed by cyanate lyase: cynS (HFV01_18270).
Hydroxylamine => Ammonia. Ammonia + NAD+ + H2O <=> Hydroxylamine + NADH + H+ (R00143, EC 1.7.99.1). Catalysed by hydroxylamine reductase: hcp (HFV01_05510).
Formamide => Ammonia + Formate. Formamide + H2O <=> Formate + Ammonia (R00524, EC 3.5.1.49). Catalysed by formamidase: HFV01_15990.

[Other genes on the map]
HFV01_18675: MFS transporter [K02575]
HFV01_08615: ABC transporter substrate-binding protein [K15576]
HFV01_10160: ABC transporter substrate-binding protein [K15576]
HFV01_18290: ABC transporter substrate-binding protein [K15576]
ntrB (HFV01_08620): nitrate ABC transporter permease [K15577]
ntrB (HFV01_18285): nitrate ABC transporter permease [K15577]
HFV01_08625: ABC transporter substrate-binding protein [K15578; EC 7.3.2.4]
HFV01_18280: ABC transporter ATP-binding protein [K15578; EC 7.3.2.4]
HFV01_08630: ATP-binding cassette domain-containing protein [K15579]

[Modules complete in this genome]
Assimilatory nitrate reduction, nitrate => ammonia (M00531)
